Glutamate metabolism in Oceanospirillum linum ATCC 11336
Subsystem of EMBL GEMs Oceanospirillum linum ATCC 11336, a genome-scale metabolic model of Oceanospirillum linum ATCC 11336. It holds 6 reactions and 8 genes.
The model file names no subsystems; reactions are grouped by the subsystem or pathway that their identifiers have in BiGG, VMH, KEGG or MetaCyc, so a group may be only a fragment of its pathway.

- L-Glutamine + H2O → L-Glutamate + Ammonium in the periplasm. Glutaminase (EC 6.3.5.5), encoded by WP_077242580.1.
- ATP + L-Glutamate + Ammonium → ADP + L-Glutamine + H+ + Phosphate in the cytosol. Glutamine synthetase (EC 6.3.1.2), encoded by WP_078319234.1 or WP_078319518.1.
- L-Glutamine + H2O → L-Glutamate + Ammonium in the cytosol. Glutaminase (EC 6.3.5.5), encoded by WP_078320480.1.
- L-Glutamate + H2O + NAD+ → 2-Oxoglutarate + H+ + NADH + Ammonium in the cytosol. Glutamate dehydrogenase  NAD (EC 1.4.1.4), encoded by WP_078320119.1.
- L-Glutamate + H2O + NADP+ ⇌ 2-Oxoglutarate + H+ + NADPH + Ammonium in the cytosol. Glutamate dehydrogenase (NADP) (EC 1.4.1.4), encoded by WP_078320321.1.
- 2-Oxoglutarate + L-Glutamine + H+ + NADPH → 2 L-Glutamate + NADP+ in the cytosol. Glutamate synthase (NADPH) (EC 1.4.1.13), encoded by WP_078320688.1 and WP_078320689.1.

Genes: WP_078319234.1, WP_078319518.1, WP_078320119.1, WP_078320321.1, WP_078320480.1, WP_077242580.1, WP_078320688.1, WP_078320689.1